Na+-translocating Fd:NADH oxidoreductase in Fluviibacter phosphoraccumulans ICHIAU1

Genome GCF_009938305.1 (Betaproteobacteria); 6 of 6 orthologous groups present.

- RnfA, Na+-translocating ferredoxin:NAD+ oxidoreductase RNF, RnfA subunit (COG4657; EC 7.2.1.2): ICHIAU1_RS08005 (WP_162071277.1, 193 aa)
- RnfB, Na+-translocating ferredoxin:NAD+ oxidoreductase RNF, RnfB subunit (COG2878; EC 7.2.1.2): ICHIAU1_RS08000 (WP_162050939.1, 193 aa)
- RnfC, Na+-translocating ferredoxin:NAD+ oxidoreductase  RNF, RnfC subunit (COG4656; EC 7.2.1.2): ICHIAU1_RS07995 (WP_162071276.1, 550 aa)
- RnfD, Na+-translocating ferredoxin:NAD+ oxidoreductase  RNF, RnfD subunit (COG4658; EC 7.2.1.2): ICHIAU1_RS07990 (WP_162071362.1, 343 aa)
- RnfE, Na+-translocating ferredoxin:NAD+ oxidoreductase  RNF, RnfE subunit (COG4660; EC 7.2.1.2): ICHIAU1_RS07980 (WP_174237203.1, 229 aa)
- RnfG, Na+-translocating ferredoxin:NAD+ oxidoreductase RNF, RnfG subunit (COG4659; EC 7.2.1.2): ICHIAU1_RS07985 (WP_162071275.1, 229 aa)
